Organism: Carica papaya
Source: MapMan bin assignment (PLAZA 5.0)

Genes assigned to this bin (1):
- Cpa.g.sc334.5

MapMan bin: Protein homeostasis > ubiquitin-proteasome system > 26S proteasome > 19S regulatory particle > ATPase components > regulatory component RPT6
Identifier: 19.2.5.2.1.6
Parent bin: Protein homeostasis > ubiquitin-proteasome system > 26S proteasome > 19S regulatory particle > ATPase components
